MapMan bin: Cell cycle organisation > organellar DNA replication > RNA primer removal > plastidial RNA exonuclease
Species: Salvia bowleyana
Database: MapMan bin assignment (PLAZA 5.0)
Identifier: 13.5.6.1
Parent bin: Cell cycle organisation > organellar DNA replication > RNA primer removal

Genes assigned to this bin (1):
- SalBow7G4031
